A KEGG organism pathway
Organism: Desulfitobacterium dehalogenans (Prokaryotes > Bacteria > Clostridia > Desulfitobacterium)
Projected from a reference pathway through KEGG orthologs, so not all of it need apply to this organism.

[Reaction sequence 1]
1. 5-(2-Hydroxyethyl)-4-methylthiazole => 4-Methyl-5-(2-phosphooxyethyl)thiazole. ATP + 5-(2-Hydroxyethyl)-4-methylthiazole <=> ADP + 4-Methyl-5-(2-phosphooxyethyl)thiazole (R04448, EC 2.7.1.50). Catalysed by hydroxyethylthiazole kinase: Desde_2010.
2. New starting compound: 4-Amino-5-hydroxymethyl-2-methylpyrimidine => 4-Amino-2-methyl-5-(phosphooxymethyl)pyrimidine. ATP + 4-Amino-5-hydroxymethyl-2-methylpyrimidine <=> ADP + 4-Amino-2-methyl-5-(phosphooxymethyl)pyrimidine (R03471, EC 2.7.1.49). Catalysed by hydroxymethylpyrimidine/phosphomethylpyrimidine kinase: Desde_2012.
3. 4-Amino-2-methyl-5-(phosphooxymethyl)pyrimidine => 4-Amino-5-hydroxymethyl-2-methylpyrimidine diphosphate. ATP + 4-Amino-2-methyl-5-(phosphooxymethyl)pyrimidine <=> ADP + 4-Amino-5-hydroxymethyl-2-methylpyrimidine diphosphate (R04509, EC 2.7.4.7). Catalysed by hydroxymethylpyrimidine/phosphomethylpyrimidine kinase: Desde_2012.
4. 4-Amino-5-hydroxymethyl-2-methylpyrimidine diphosphate + 4-Methyl-5-(2-phosphooxyethyl)thiazole => Thiamin monophosphate. 4-Amino-5-hydroxymethyl-2-methylpyrimidine diphosphate + 4-Methyl-5-(2-phosphooxyethyl)thiazole <=> Diphosphate + Thiamin monophosphate (R03223, EC 2.5.1.3). Catalysed by thiamine-phosphate pyrophosphorylase: Desde_2011.

[Reaction sequence 2 (genes listed for only part of it)]
1. Glycine + NAD+ => ADP-5-ethyl-4-methylthiazole-2-carboxylate. Reaction R12026. No gene is listed for this step.
2. ADP-5-ethyl-4-methylthiazole-2-carboxylate => 2-(2-Carboxy-4-methylthiazol-5-yl)ethyl phosphate. Reaction R10711. No gene is listed for this step.
3. New starting compound: Aminoimidazole ribotide => 4-Amino-2-methyl-5-(phosphooxymethyl)pyrimidine. Aminoimidazole ribotide + S-Adenosyl-L-methionine <=> 4-Amino-2-methyl-5-(phosphooxymethyl)pyrimidine + 5'-Deoxyadenosine + L-Methionine + Formate + CO (R03472, EC 4.1.99.17). Catalysed by phosphomethylpyrimidine synthase: Desde_2009.
4. 4-Amino-2-methyl-5-(phosphooxymethyl)pyrimidine => 4-Amino-5-hydroxymethyl-2-methylpyrimidine diphosphate. Reaction R04509 (Desde_2012), as in step 3 of reaction sequence 1.
5. 4-Amino-5-hydroxymethyl-2-methylpyrimidine diphosphate + 2-(2-Carboxy-4-methylthiazol-5-yl)ethyl phosphate => Thiamin monophosphate. 4-Amino-5-hydroxymethyl-2-methylpyrimidine diphosphate + 2-(2-Carboxy-4-methylthiazol-5-yl)ethyl phosphate <=> Thiamin monophosphate + Diphosphate + CO2 (R10712, EC 2.5.1.3). Catalysed by thiamine-phosphate pyrophosphorylase: Desde_2011.
6. Thiamin monophosphate => Thiamin diphosphate. Reaction R00617. No gene is listed for this step.

[Further reactions]
  Thiamine => Thiamin diphosphate. ATP + Thiamine <=> AMP + Thiamin diphosphate (R00619, EC 2.7.6.2). Catalysed by thiamine pyrophosphokinase: Desde_3300.
  Thiamin diphosphate => Thiamin monophosphate. Thiamin diphosphate + H2O <=> Thiamin monophosphate + Orthophosphate (R00615, EC 3.6.1.15). Catalysed by nucleoside-triphosphatase: Desde_3623.
  Thiamin diphosphate => Thiamin triphosphate. Thiamin diphosphate + ADP <=> Thiamin triphosphate + AMP (R11319, EC 2.7.4.3). Catalysed by adenylate kinase: Desde_0445.
  D-Glyceraldehyde 3-phosphate + Pyruvate => 1-Deoxy-D-xylulose 5-phosphate. Pyruvate + D-Glyceraldehyde 3-phosphate <=> 1-Deoxy-D-xylulose 5-phosphate + CO2 (R05636, EC 2.2.1.7). Catalysed by 1-deoxy-D-xylulose-5-phosphate synthase: Desde_2919.
  [Enzyme]-cysteine + L-Cysteine => [Enzyme]-S-sulfanylcysteine. [Enzyme]-cysteine + L-Cysteine <=> [Enzyme]-S-sulfanylcysteine + L-Alanine (R07460, EC 2.8.1.7). Catalysed by cysteine desulfurase: Desde_3002.

[Other genes on the map]
  Desde_2345: ribosome small subunit-dependent GTPase
  Desde_2778: ribosome small subunit-dependent GTPase
  Desde_3302: ribosome small subunit-dependent GTPase

The pathway described above: Thiamine metabolism - Desulfitobacterium dehalogenans
KEGG pathway ddh00730
Class: Metabolism > Metabolism of cofactors and vitamins

[Modules complete in this genome]
  Thiamine salvage pathway, HMP/HET => TMP (M00899)
